Organism: Sus scrofa

Inferred computationally, by protein orthology, from the curated human pathway; names of forms and residue numbers follow that pathway's proteins.

Steps, following the curated links (steps without a link are placed after those that make their inputs):

Reaction 1: CYP7A1 7-hydroxylates CHOL
Inputs: O2 [cytosol] + H+ [cytosol] + CHOL [endoplasmic reticulum membrane] + NADPH [cytosol]
Outputs: 7alpha-hydroxycholesterol [endoplasmic reticulum membrane] + H2O [cytosol] + NADP+ [cytosol]
Catalyst: Cytochrome P450 (CYP7A1 based) [endoplasmic reticulum membrane], cholesterol 7-alpha-monooxygenase activity (EC 1.14.14.23)
Negative regulators: NCOA1,2:RXRA:NR1H4:DCA,CDCA,LCHA [nucleoplasm]
Where:
  CHOL = cholesterol
  Cytochrome P450 (CYP7A1 based) = any of CYP7A1, CYP7B1
  NCOA1,2:RXRA:NR1H4:DCA,CDCA,LCHA = complex of RXRA, NCOA1, NCOA2, NR1H4:DCA,CDCA,LCHA
  NR1H4:DCA,CDCA,LCHA = complex of DCA,CDCA,LCHA, NR1H4
  DCA,CDCA,LCHA = any of DCA, CDCA, LCHA
  DCA = deoxycholate
  CDCA = chenodeoxycholate
  LCHA = lithocholate
Evidence (PubMed): 12093894, 2384150, 12543708
Follows, from another pathway: FXR binds bile acids
Leads to: step 2

Reaction 2: 7alpha-hydroxycholesterol is oxidized and isomerized to 4-cholesten-7alpha-ol-3-one
Inputs: NAD [cytosol] + 7alpha-hydroxycholesterol [endoplasmic reticulum membrane]
Outputs: H+ [cytosol] + NADH [cytosol] + 4CHOL7aOLONE [endoplasmic reticulum membrane]
Catalyst: HSD3B7 [endoplasmic reticulum membrane], 3-beta-hydroxy-Delta5-steroid dehydrogenase (NAD+) activity (EC 1.1.1.145)
Where:
  4CHOL7aOLONE = 7alpha-hydroxycholest-4-en-3-one
Evidence (PubMed): 12679481, 11067870
Leads to: step 6, step 3

Reaction 3: CYP8B1 12-hydroxylates 4CHOL7aOLONE
Inputs: O2 [cytosol] + H+ [cytosol] + NADPH [cytosol] + 4CHOL7aOLONE [endoplasmic reticulum membrane]
Outputs: H2O [cytosol] + 4CHOL7a,12aDONE [endoplasmic reticulum membrane] + NADP+ [cytosol]
Catalyst: CYP8B1 [endoplasmic reticulum membrane], sterol 12-alpha-hydroxylase activity (EC 1.14.14.139)
Where:
  4CHOL7a,12aDONE = 7alpha,12alpha-dihydroxycholest-4-en-3-one
Evidence (PubMed): 1400444, 10051404
Leads to: step 4

Reaction 4: 4-cholesten-7alpha, 12alpha-diol-3-one is reduced to 5beta-cholesten-7alpha, 12alpha-diol-3-one
Inputs: H+ [cytosol] + NADPH [cytosol] + 4CHOL7a,12aDONE [endoplasmic reticulum membrane]
Outputs: 5beta-cholesten-7alpha, 12alpha-diol-3-one [cytosol] + NADP+ [cytosol]
Catalyst: AKR1D1 [cytosol], alcohol dehydrogenase (NADP+) activity (EC 1.1.1.2)
Where:
  5beta-cholesten-7alpha, 12alpha-diol-3-one = 7alpha,12alpha-dihydroxy-5beta-cholestan-3-one
Evidence (PubMed): 7508385, 12543708
Leads to: step 5

Reaction 5: 5Beta-cholesten-7alpha, 12alpha-diol-3-one is reduced to 5beta-cholestan-3alpha, 7alpha, 12alpha-triol
Inputs: H+ + 5beta-cholesten-7alpha, 12alpha-diol-3-one + NADPH
Outputs: NADP+ + 5beta-cholestan-3alpha,7alpha,12alpha-triol
Location: cytosol
Catalyst: Aldo-keto reductase family, alcohol dehydrogenase (NADP+) activity (EC 1.1.1.2)
Where:
  5beta-cholestan-3alpha,7alpha,12alpha-triol = 5beta-cholestane-3alpha,7alpha,12alpha-triol
  Aldo-keto reductase family = any of AKR1C4 (AKR1C1), Homologues of AKR1C1
  Homologues of AKR1C1 = any of AKR1C1 (AKR1C3), AKR1C4 (AKR1C1), AKR1C1 (AKR1C2)
Evidence (PubMed): 11158055, 12543708

Reaction 6: 4-cholesten-7alpha-ol-3-one is reduced to 5beta-cholestan-7alpha-ol-3-one
Inputs: H+ [cytosol] + NADPH [cytosol] + 4CHOL7aOLONE [endoplasmic reticulum membrane]
Outputs: NADP+ [cytosol] + 5beta-cholestan-7alpha-ol-3-one [cytosol]
Catalyst: AKR1D1 [cytosol], alcohol dehydrogenase (NADP+) activity (EC 1.1.1.2)
Where:
  5beta-cholestan-7alpha-ol-3-one = 7alpha-hydroxy-5beta-cholestan-3-one
Evidence (PubMed): 7508385, 12543708
Leads to: step 7

Reaction 7: 5beta-cholestan-7alpha-ol-3-one is reduced to 5beta-cholestan-3alpha, 7alpha-diol
Inputs: H+ + NADPH + 5beta-cholestan-7alpha-ol-3-one
Outputs: 5beta-cholestan-3alpha,7alpha-diol + NADP+
Location: cytosol
Catalyst: Aldo-keto reductase family, alcohol dehydrogenase (NADP+) activity (EC 1.1.1.2)
Where:
  5beta-cholestan-3alpha,7alpha-diol = 5beta-cholestane-3alpha,7alpha-diol
Evidence (PubMed): 11158055, 12543708

Reaction 8: 5beta-cholestan-3alpha, 7alpha-diol is hydroxylated to 5beta-cholestan-3alpha, 7alpha, 26-triol
Inputs: NADPH + O2 + H+ + 5beta-cholestan-3alpha, 7alpha-diol
Outputs: 5beta-cholestan-3alpha,7alpha,26-triol + NADP+ + H2O
Location: mitochondrial matrix
Catalyst: CYP27A1, steroid hydroxylase activity
Where:
  5beta-cholestan-3alpha, 7alpha-diol = 5beta-cholestane-3alpha,7alpha-diol
  5beta-cholestan-3alpha,7alpha,26-triol = 5beta-cholestane-3alpha,7alpha,26-triol
Evidence (PubMed): 1708392, 9660774, 2019602
Leads to: step 9

Reaction 9: 5beta-cholestan-3alpha, 7alpha, 26-triol is oxidized to 3alpha, 7alpha-dihydroxy-5beta-cholestan-26-al
Inputs: 5beta-cholestan-3alpha,7alpha,26-triol + NADP+
Outputs: NADPH + H+ + 3alpha,7alpha-dihydroxy-5beta-cholestan-26-al
Location: mitochondrial matrix
Catalyst: CYP27A1, steroid hydroxylase activity
Evidence (PubMed): 1708392, 9660774
Leads to: step 10

Reaction 10: 3alpha, 7alpha-dihydroxy-5beta-cholestan-26-al is oxidized to 3alpha, 7alpha-dihydroxy-5beta-cholestanoate (DHCA)
Inputs: NADPH + O2 + H+ + 3alpha,7alpha-dihydroxy-5beta-cholestan-26-al
Outputs: NADP+ + DHCA + H2O
Location: mitochondrial matrix
Catalyst: CYP27A1, steroid hydroxylase activity
Where:
  DHCA = 3alpha,7alpha-dihydroxy-5beta-cholestan-26-oic acid
Evidence (PubMed): 1708392, 9660774

Reaction 11: DHCA is conjugated with Coenzyme A (SLC27A5 BACS)
Inputs: DHCA + ATP + CoA-SH
Outputs: PPi + AMP + 25(R) DHCA-CoA
Location: cytosol
Catalyst: SLC27A5 [endoplasmic reticulum membrane], long-chain fatty acid-CoA ligase activity (EC 6.2.1.3)
Where:
  CoA-SH = coenzyme A(4-)
  25(R) DHCA-CoA = 3alpha,7alpha-dihydroxy-5beta-cholestan-26-oyl-CoA
Evidence (PubMed): 10479480, 11980911, 10749848

Reaction 12: DHCA is conjugated with Coenzyme A (SLC27A2 VLCS)
Inputs: DHCA + ATP + CoA-SH
Outputs: PPi + AMP + 25(R) DHCA-CoA
Location: cytosol
Catalyst: SLC27A2 [endoplasmic reticulum membrane], long-chain fatty acid-CoA ligase activity (EC 6.2.1.3)
Evidence (PubMed): 10479480, 11980911, 10749848

Reaction 13: CYP27A1 27-hydroxylates 5bCHOL3a,7a,12a-triol
Inputs: 5bCHOL3a,7a,12a-triol + NADPH + O2 + H+
Outputs: 5bCHOL3a,7a,12a,27-tetrol + NADP+ + H2O
Location: mitochondrial matrix
Catalyst: CYP27A1, steroid hydroxylase activity
Where:
  5bCHOL3a,7a,12a-triol = 5beta-cholestane-3alpha,7alpha,12alpha-triol
  5bCHOL3a,7a,12a,27-tetrol = 5beta-cholestane-3alpha,7alpha,12alpha,26-tetrol
Evidence (PubMed): 1708392, 9660774, 2019602
Leads to: step 14

Reaction 14: 5beta-cholestan-3alpha,7alpha,12alpha,27-tetrol is oxidized to 3alpha,7alpha,12alpha-trihydroxy-5beta-cholestan-27-al
Inputs: 5bCHOL3a,7a,12a,27-tetrol + NADP+
Outputs: NADPH + H+ + 3alpha,7alpha,12alpha-trihydroxy-5beta-cholestan-27-al
Location: mitochondrial matrix
Catalyst: CYP27A1, steroid hydroxylase activity
Where:
  3alpha,7alpha,12alpha-trihydroxy-5beta-cholestan-27-al = 3alpha,7alpha,12alpha-trihydroxy-5beta-cholestan-26-al
Evidence (PubMed): 1708392, 9660774
Leads to: step 15

Reaction 15: 3alpha,7alpha,12alpha-trihydroxy-5beta-cholestan-27-al is oxidized to 3alpha,7alpha,12alpha-trihydroxy-5beta-cholestanoate (THCA)
Inputs: NADPH + O2 + H+ + 3alpha,7alpha,12alpha-trihydroxy-5beta-cholestan-27-al
Outputs: NADP+ + THCA + H2O
Location: mitochondrial matrix
Catalyst: CYP27A1, steroid hydroxylase activity
Where:
  THCA = 3alpha,7alpha,12alpha-trihydroxy-5beta-cholestan-26-oic acid
Evidence (PubMed): 1708392, 9660774

Reaction 16: THCA is conjugated with Coenzyme A (SLC27A5 BACS)
Inputs: THCA + ATP + CoA-SH
Outputs: 25(R) THCA-CoA + PPi + AMP
Location: cytosol
Catalyst: SLC27A5 [endoplasmic reticulum membrane], long-chain fatty acid-CoA ligase activity (EC 6.2.1.3)
Where:
  25(R) THCA-CoA = (25R)-3alpha,7alpha,12alpha-trihydroxy-5beta-cholestan-26-oyl-CoA
Evidence (PubMed): 10479480, 11980911, 10749848

Reaction 17: THCA is conjugated with Coenzyme A (SLC27A2 VLCS)
Inputs: THCA + ATP + CoA-SH
Outputs: 25(R) THCA-CoA + PPi + AMP
Location: cytosol
Catalyst: SLC27A2 [endoplasmic reticulum membrane], long-chain fatty acid-CoA ligase activity (EC 6.2.1.3)
Evidence (PubMed): 10479480, 11980911, 10749848

Reaction 18: 25(S) DHCA-CoA + O2 => 25(S) 3alpha,7alpha-dihydroxy-5beta-cholest-24-enoyl-CoA + H2O2
Inputs: O2 + 25(S) DHCA-CoA
Outputs: H2O2 + 3alpha,7alpha-dihydroxy-5beta-cholest-24-enoyl-CoA
Location: peroxisomal matrix
Catalyst: ACOX2:FAD, acyl-CoA oxidase activity (EC 1.3.3.6)
Where:
  25(S) DHCA-CoA = 3alpha,7alpha-dihydroxy-5beta-cholestan-26-oyl-CoA
  ACOX2:FAD = complex of ACOX2, FAD(3-)
Evidence (PubMed): 8387517, 8943006

Reaction 19: ABCB11 transports bile salts from cytosol to extracellular region
Inputs: H2O [cytosol] + ATP [cytosol] + bile salts [cytosol]
Outputs: ADP [cytosol] + Pi [cytosol] + bile salts [extracellular region]
Catalyst: ABCB11 [plasma membrane], ABC-type bile acid transporter activity
Where:
  bile salts = any of GCCA, GCDCA, TCCA, TCDCA
  GCCA = glycocholate
  GCDCA = glycochenodeoxycholate
  TCCA = taurocholate
  TCDCA = taurochenodeoxycholic acid
Evidence (PubMed): 12404239, 12404240, 14699511, 16039748
Follows, from another pathway: NTCP takes up bile salts and Na+ into the liver; SLCO1A2 transports; Transport (influx) of glycocholate and taurocholate by OATP-C; SLCO1B3 transports ALB:(GCCA, TCCA) from extracellular region to cytosol; Cytosolic chenodeoxycholoyl-CoA or choloyl-CoA are conjugated with glycine or taurine

Reaction 20: Hydrolysis of choloyl-CoA to cholate and CoASH
Inputs: choloyl-CoA + H2O
Outputs: CoA-SH + CCA
Location: peroxisomal matrix
Catalyst: ACOT8, acyl-CoA hydrolase activity (EC 3.1.2.10)
Where:
  CCA = cholate
Evidence (PubMed): 11673457, 12543708, 10092594

Reaction 21: Choloyl CoA reacts with glycine or taurine to form glycocholate or taurocholate
Inputs: choloyl-CoA + Gly, TAU
Outputs: cholate bile salts + CoA-SH
Location: peroxisomal matrix
Catalyst: BAAT, acyltransferase activity (EC 2.3)
Where:
  Gly, TAU = any of Gly, TAU
  Gly = glycine zwitterion
  TAU = taurine zwitterion
  cholate bile salts = any of glycocholate, taurocholate
Evidence (PubMed): 8034703, 11980911, 10884298, 12543708

Reaction 22: 25(S) THCA-CoA + O2 => THCA-CoA + H2O2
Inputs: O2 + 25(S) THCA-CoA
Outputs: H2O2 + THCA-CoA
Location: peroxisomal matrix
Catalyst: ACOX2:FAD, acyl-CoA oxidase activity (EC 1.3.3.6)
Where:
  25(S) THCA-CoA = (25S)-3alpha,7alpha,12alpha-trihydroxy-5beta-cholestanoyl-CoA
  THCA-CoA = 3alpha,7alpha,12alpha-trihydroxy-5beta-cholest-24-en-26-oyl-CoA
Evidence (PubMed): 8387517, 8943006

Reaction 23: Chenodeoxycholoyl CoA reacts with glycine or taurine to form glycochenodeoxycholate or taurochenodeoxycholate
Inputs: chenodeoxycholoyl-CoA + Gly, TAU
Outputs: CoA-SH + chenodeoxycholate bile salts
Location: peroxisomal matrix
Catalyst: BAAT, acyltransferase activity (EC 2.3)
Where:
  chenodeoxycholate bile salts = any of glycochenodeoxycholate, taurochenodeoxycholate
  taurochenodeoxycholate = taurochenodeoxycholic acid
Evidence (PubMed): 8034703, 11980911, 10884298, 12543708

Participating genes (19): ABCB11, ACOT8, ACOX2, AKR1C1, AKR1C2, AKR1C3, AKR1D1, BAAT, CYP27A1, CYP7A1, CYP7B1, CYP8B1, HSD3B7, NCOA1, NCOA2, NR1H4, RXRA, SLC27A2, SLC27A5

Pathway: Synthesis of bile acids and bile salts via 7alpha-hydroxycholesterol
Reactome R-SSC-193368; GO: bile acid biosynthetic process (GO:0006699)

Part of: Synthesis of bile acids and bile salts

Evidence (PubMed): 12543708